Pathway: Two-component system - Anaplasma centrale
KEGG pathway acn02020
Organism: Anaplasma centrale (Prokaryotes > Bacteria > Alphaproteobacteria > Anaplasma)
Projected from a reference pathway through KEGG orthologs, so not all of it need apply to this organism.
Class: Environmental Information Processing > Signal transduction

[Interactions and regulation (reference wiring, genes placed by orthology)]
- Nitrogen is linked to ntrY (relation type not given).
- ntrY activates ntrX by phosphorylation.
- barA activates pleD by phosphorylation.
- pleD is linked to 3',5'-Cyclic diGMP (relation type not given).

[Genes]
- pstS (ACIS_01058): phosphate ABC transporter, periplasmic phosphate-binding protein [K02040]
- ACIS_00293: putative serine protease [K04771; EC 3.4.21.107]
- coxW (ACIS_01134): cytochrome C oxidase assembly protein [K02259; EC 1.17.99.9]
- dnaA (ACIS_00869): chromosomal replication initiation protein [K02313]
- glnA (ACIS_00194): glutamine synthetase [K01915; EC 6.3.1.2]
- glnA (ACIS_01066): glutamine synthetase [K01915; EC 6.3.1.2]
- ntrY (ACIS_01126): nitrogen regulation protein NtrY [K13598; EC 2.7.13.3]
- ntrX (ACIS_01077): nitrogen assimilation regulatory protein [K13599]
- barA (ACIS_00973): sensor histidine kinase [K07716; EC 2.7.13.3]
- pleD (ACIS_00827): response regulator [K02488; EC 2.7.7.65]
- ACIS_00333: putative response regulator [K13584]
- petA (ACIS_00553): ubiquinol-cytochrome c reductase, iron-sulfur subunit [K00411; EC 7.1.1.8]
- petB (ACIS_00554): cytochrome B [K00412]
- petC (ACIS_00555): ubiquinol-cytochrome c reductase, cytochrome c1 [K00413]
- cycM (ACIS_01090): cytochrome c [K08738]
- tolC (ACIS_00327): outer membrane protein TolC [K12340]
